Propanoate metabolism - Treponema pedis
KEGG pathway tped00640
Organism: Treponema pedis (Prokaryotes > Bacteria > Spirochaetota > Treponema)
The steps and any description are KEGG's general ones. This genome's genes are matched to them by orthology.
Class: Metabolism > Carbohydrate metabolism

Reactions
  Propanoyl-CoA <=> Propionyladenylate. Propionyladenylate + CoA <=> AMP + Propanoyl-CoA (R00926, EC 6.2.1.1). Catalysed by acetyl-CoA synthetase: TPE_0985.
  Propionyladenylate <=> Propanoate. ATP + Propanoate <=> Diphosphate + Propionyladenylate (R01354, EC 6.2.1.1). Catalysed by acetyl-CoA synthetase: TPE_0985.
  Propanoyl phosphate <=> Propanoyl-CoA. Propanoyl-CoA + Orthophosphate <=> Propanoyl phosphate + CoA (R00921, EC 2.3.1.8). Catalysed by phosphate acetyltransferase: pta (TPE_1070).
  2-Oxobutanoate <=> Propanoyl-CoA. 2-Oxobutanoate + CoA <=> Propanoyl-CoA + Formate (R06987, EC 2.3.1.54). Catalysed by formate C-acetyltransferase: TPE_1458.
  Enzyme N6-(dihydrolipoyl)lysine => Enzyme N6-(lipoyl)lysine. Enzyme N6-(dihydrolipoyl)lysine + NAD+ <=> Enzyme N6-(lipoyl)lysine + NADH + H+ (R07618, EC 1.8.1.4). Catalysed by dihydrolipoyl dehydrogenase: lpdA (TPE_1433).
  Propanoate <=> Propanoyl phosphate. ATP + Propanoate <=> ADP + Propanoyl phosphate (R01353, EC 2.7.2.1). Catalysed by acetate kinase: ackA (TPE_1898).
  Acetyl-CoA => Malonyl-CoA. ATP + Acetyl-CoA + HCO3- <=> ADP + Orthophosphate + Malonyl-CoA (R00742, EC 6.4.1.2). Catalysed by acetyl-CoA carboxylase, biotin carboxylase subunit: accC (TPE_2026); acetyl-CoA carboxylase carboxyl transferase subunit alpha: accA (TPE_2024); acetyl-CoA carboxylase carboxyl transferase subunit beta: accD (TPE_2025); acetyl-CoA carboxylase biotin carboxyl carrier protein: accB (TPE_2027).
